A KEGG organism pathway
Organism: Streptococcus ilei I-P16 (Prokaryotes > Bacteria > Bacilli > Streptococcus)
The steps and any description are KEGG's general ones. This genome's genes are matched to them by orthology.

Genes:
  N597_06565: peptidyl-prolyl cis-trans isomerase [K03767; EC 5.2.1.8]

This pathway is Viral life cycle - HIV-1 - Streptococcus ilei I-P16.
KEGG pathway sip03250
Class: Genetic Information Processing > Information processing in viruses
